Organism: Vibrio gigantis. Proteins placed by automatic annotation (unreviewed entries).

Member: nitrite reductase (cytochrome; ammonia-forming) (EC 1.7.2.2). Genes: nrfA (F4W18_11035, A0A5M9NZX6)
  6 Fe(III)-[cytochrome c] + NH4(+) + 2 H2O = 6 Fe(II)-[cytochrome c] + nitrite + 8 H(+) [RHEA:13089]
Other members. Genes: nirB (F4W18_22035, A0A5M9NA77), F4W18_04675 (A0A5M9P347)

Pathway: nitrate reduction (assimilation) (nitrogen metabolism) in Vibrio gigantis.
